Pyruvate fermentation in Treponema maltophilum ATCC 51939

Class: Fermentation. Proteins placed by automatic annotation (unreviewed entries).

Sub-pathway: formate from pyruvate
Step 1 of 1: formate C-acetyltransferase (EC 2.3.1.54). Genes: HMPREF9194_00208 (S3K1W5)
  formate + acetyl-CoA = pyruvate + CoA [RHEA:11844]
